L-alanine degradation via dehydrogenase pathway in Micromonospora marina

Class: Amino-acid degradation. Proteins placed by automatic annotation (unreviewed entries).

Sub-pathway: NH(3) and pyruvate from L-alanine
Step 1 of 1: alanine dehydrogenase (EC 1.4.1.1). Genes: GA0070215_13322 (A0A1C5AJM9)
  L-alanine + NAD(+) + H2O = pyruvate + NH4(+) + NADH + H(+) [RHEA:18405]
